Organism: Vaccinium macrocarpon
Source: MapMan bin assignment (PLAZA 5.0)

Genes assigned to this bin (1):
- vmacro01506

MapMan bin: Coenzyme metabolism > iron-sulfur cluster assembly machinery > plastidial SUF system > assembly phase > SUF-SE sulfur transfer complex > cysteine desulfurase component NFS2
Identifier: 7.11.1.1.2.1
Parent bin: Coenzyme metabolism > iron-sulfur cluster assembly machinery > plastidial SUF system > assembly phase > SUF-SE sulfur transfer complex
